Bacterial chemotaxis - Ruminiclostridium papyrosolvens
KEGG pathway rpay02030
Organism: Ruminiclostridium papyrosolvens (Prokaryotes > Bacteria > Clostridia > Ruminiclostridium)
Genes are placed on KEGG's reference pathway by orthology. The organism may not use every step.
Class: Cellular Processes > Cell motility

[Interactions and regulation (reference wiring, genes placed by orthology)]
P0092_13695 [cheA] activates P0092_12415 [cheY]/P0092_13745 [cheY]/P0092_15665 [cheY] and P0092_13700 [cheB]/P0092_15635 [cheB] by phosphorylation.
P0092_13700 [cheB]/P0092_15635 [cheB] activates and inhibits P0092_00275 [mcp] group (P0092_00275 [mcp], P0092_01000 [mcp], P0092_01710 [mcp], P0092_03155 [mcp], P0092_04040 [mcp], P0092_06345 [mcp], P0092_10015 [mcp], P0092_14485 [mcp], P0092_15230 [mcp], P0092_15650 [mcp], P0092_16230 [mcp], P0092_16980 [mcp], P0092_19585 [mcp], P0092_19595 [mcp], P0092_20830 [mcp], P0092_20875 [mcp]) by demethylation.
P0092_00275 [mcp] group activates the complex of P0092_09675 [cheW] group (P0092_09675 [cheW], P0092_13690 [cheW], P0092_14065 [cheW], P0092_15655 [cheW]) + P0092_13695 [cheA].
P0092_12415 [cheY]/P0092_13745 [cheY]/P0092_15665 [cheY] acts indirectly on the complex of fliY + fliM + fliG.
P0092_12415 [cheY]/P0092_13745 [cheY]/P0092_15665 [cheY] dissociates from P0092_13685 [cheC].
P0092_13685 [cheC] binds P0092_13680 [cheD].
P0092_13680 [cheD] activates P0092_00275 [mcp] group.
The complex of fliY + fliM + fliG acts indirectly on the complex of P0092_01510 [motA] + P0092_01505 [motB].
P0092_12040 [cheR]/P0092_15645 [cheR] activates and inhibits P0092_00275 [mcp] group by methylation.
P0092_15460 [cheX] inhibits P0092_12415 [cheY]/P0092_13745 [cheY]/P0092_15665 [cheY] by dephosphorylation.
fliY inhibits P0092_12415 [cheY]/P0092_13745 [cheY]/P0092_15665 [cheY] by dephosphorylation.
D-Ribose activates P0092_03190 [rbsB]/P0092_13485 [rbsB].

[Genes]
P0092_00275: methyl-accepting chemotaxis protein [K03406]
P0092_01000: methyl-accepting chemotaxis protein [K03406]
P0092_01710: methyl-accepting chemotaxis protein [K03406]
P0092_03155: methyl-accepting chemotaxis protein [K03406]
P0092_04040: methyl-accepting chemotaxis protein [K03406]
P0092_06345: methyl-accepting chemotaxis protein [K03406]
P0092_10015: methyl-accepting chemotaxis protein [K03406]
P0092_14485: methyl-accepting chemotaxis protein [K03406]
P0092_15230: methyl-accepting chemotaxis protein [K03406]
P0092_15650: methyl-accepting chemotaxis protein [K03406]
P0092_16230: methyl-accepting chemotaxis protein [K03406]
P0092_16980: methyl-accepting chemotaxis protein [K03406]
P0092_19585: methyl-accepting chemotaxis protein [K03406]
P0092_19595: methyl-accepting chemotaxis protein [K03406]
P0092_20830: methyl-accepting chemotaxis protein [K03406]
P0092_20875: methyl-accepting chemotaxis protein [K03406]
P0092_03190: substrate-binding domain-containing protein [K10439]
P0092_13485: substrate-binding domain-containing protein [K10439]
P0092_13695: chemotaxis protein CheA [K03407; EC 2.7.13.3]
P0092_09675: chemotaxis protein CheW [K03408]
P0092_13690: chemotaxis protein CheW [K03408]
P0092_14065: chemotaxis protein CheW [K03408]
P0092_15655: chemotaxis protein CheW [K03408]
P0092_12415: response regulator [K03413]
P0092_13745: response regulator [K03413]
P0092_15665: response regulator [K03413]
P0092_13685: chemotaxis protein CheC [K03410]
P0092_15460: chemotaxis protein CheX [K03409]
P0092_13700: chemotaxis response regulator protein-glutamate methylesterase [K03412; EC 3.1.1.61, 3.5.1.44]
P0092_15635: chemotaxis response regulator protein-glutamate methylesterase [K03412; EC 3.1.1.61, 3.5.1.44]
P0092_13680: chemotaxis protein CheD [K03411; EC 3.5.1.44]
P0092_12040: protein-glutamate O-methyltransferase CheR [K00575; EC 2.1.1.80]
P0092_15645: protein-glutamate O-methyltransferase CheR [K00575; EC 2.1.1.80]
fliG (P0092_13810): flagellar motor switch protein FliG [K02410]
fliM (P0092_13755): flagellar motor switch protein FliM [K02416]
fliY (P0092_13750): flagellar motor switch phosphatase FliY [K02417]
P0092_01510: MotA/TolQ/ExbB proton channel family protein [K02556]
P0092_01505: flagellar motor protein MotB [K02557]
